Path2Models BMID000000140496: Glycosphingolipid biosynthesis - ganglio series
Organism: Ciona intestinalis
2 reactions and 2 genes.
The model assigns no subsystems; reactions are grouped by the KEGG pathway of their KEGG reaction, so a group may be only a fragment of its pathway. Arrows are two-way because the pipeline did not curate directions.

1. N-Acetyl-D-galactosaminyl-(N-acetylneuraminyl)-D-galactosyl-D- glucosylceramide N-acetylhexosaminohydrolase, EC 3.2.1.52
   H2O + beta-D-GalNAc-(1->4)-[alpha-Neu5Ac-(2->3)]-beta-D-Gal-(1->4)-beta-D-Glc-(1<->1')-Cer ⇌ N-acetyl-D-galactosamine + alpha-N-acetylneuraminyl-(2->3)-alpha-D-galactosyl-(1->4)-beta-D-glucosyl-(1<->1)-ceramide  (intracellular)
   Genes: LOC100178428 or LOC100182564

2. (N-Acetylneuraminyl)-galactosylglucosylceramide N-acetylgalactosaminyltransferase, EC 2.4.1.165, 2.4.1.92
   H(+) + UDP + beta-D-GalNAc-(1->4)-[alpha-Neu5Ac-(2->3)]-beta-D-Gal-(1->4)-beta-D-Glc-(1<->1')-Cer ⇌ UDP-N-acetyl-alpha-D-galactosamine + alpha-N-acetylneuraminyl-(2->3)-alpha-D-galactosyl-(1->4)-beta-D-glucosyl-(1<->1)-ceramide  (intracellular)
   Genes: LOC100178428 or LOC100182564